A KEGG organism pathway
Organism: Arachidicoccus terrestris (Prokaryotes > Bacteria > Bacteroidota > Arachidicoccus)
The steps and any description are KEGG's general ones. This genome's genes are matched to them by orthology.

Reaction sequence 1:
Step 1: D-Fructose 6-phosphate <=> D-Mannose 6-phosphate. D-Mannose 6-phosphate <=> D-Fructose 6-phosphate (R00772, EC 5.3.1.8). Catalysed by mannose-6-phosphate isomerase: manA (K9M52_11640).
Step 2: D-Mannose 6-phosphate <=> D-Mannose 1-phosphate (R01818, EC 5.4.2.8). Catalysed by phosphomannomutase: glmM (K9M52_16575).
Step 3: D-Mannose 1-phosphate => GDP-mannose. GTP + D-Mannose 1-phosphate <=> Diphosphate + GDP-mannose (R00885, EC 2.7.7.13). Catalysed by mannose-1-phosphate guanylyltransferase: K9M52_14070, K9M52_15985.

Further reactions:
* D-Fructose => D-Fructose 6-phosphate. ATP + D-Fructose <=> ADP + D-Fructose 6-phosphate (R00760, EC 2.7.1.4). Catalysed by fructokinase: K9M52_08150, K9M52_16245.
* D-Fructose 6-phosphate => D-Fructose 1,6-bisphosphate. ATP + D-Fructose 6-phosphate <=> ADP + D-Fructose 1,6-bisphosphate (R00756, EC 2.7.1.11). Catalysed by 6-phosphofructokinase 1: pfkA (K9M52_13660).
* D-Fructose 1,6-bisphosphate => D-Fructose 6-phosphate. D-Fructose 1,6-bisphosphate + H2O <=> D-Fructose 6-phosphate + Orthophosphate (R00762, EC 3.1.3.11). Catalysed by fructose-1,6-bisphosphatase I: fbp (K9M52_09720).
* D-Fructose 1,6-bisphosphate <=> D-Glyceraldehyde 3-phosphate. D-Fructose 1,6-bisphosphate <=> Glycerone phosphate + D-Glyceraldehyde 3-phosphate (R01068, EC 4.1.2.13). Catalysed by fructose-bisphosphate aldolase, class II: fbaA (K9M52_16150).
* D-Glyceraldehyde 3-phosphate <=> Glycerone phosphate (R01015, EC 5.3.1.1). Catalysed by triosephosphate isomerase (TIM): tpiA (K9M52_11665).
* D-Fructose 1-phosphate <=> Glycerone phosphate + D-Glyceraldehyde (R02568, EC 4.1.2.13). Catalysed by fructose-bisphosphate aldolase, class II: fbaA.
* Fructan => D-Fructose. Fructan(n+1) + H2O <=> D-Fructose + Fructan(n) (R00879, EC 3.2.1.80). Catalysed by fructan beta-fructosidase: K9M52_00565.
* L-Rhamnose <=> L-Rhamnulose (R02437, EC 5.3.1.14). Catalysed by L-rhamnose isomerase / sugar isomerase: K9M52_09845.
* alpha-D-Glucose <=> D-Fructose (R00878, EC 5.3.1.5). Catalysed by xylose isomerase: xylA (K9M52_08645).
* L-Fucose <=> L-Fuculose (R03163, EC 5.3.1.25, 5.3.1.3). Catalysed by L-fucose/D-arabinose isomerase: K9M52_00190.
* L-Fucose => L-Fucono-1,5-lactone. L-Fucose + NAD+ <=> L-Fucono-1,5-lactone + NADH + H+ (R08926, EC 1.1.1.122). Catalysed by D-threo-aldose 1-dehydrogenase: K9M52_18410.
* L-Fucono-1,5-lactone => L-Fuconate. L-Fucono-1,5-lactone + H2O <=> L-Fuconate (R10689, EC 3.1.1.120). Catalysed by L-fucono-1,5-lactonase: K9M52_13770.
* beta-L-Fucopyranose => L-Fucono-1,5-lactone. beta-L-Fucopyranose + NADP+ <=> L-Fucono-1,5-lactone + NADPH + H+ (R13105, EC 1.1.1.435). Catalysed by L-fucose dehydrogenase: K9M52_13775.
* Mannitol <=> D-Fructose. Mannitol + NAD+ <=> D-Fructose + NADH + H+ (R00868, EC 1.1.1.67). Catalysed by mannitol 2-dehydrogenase: K9M52_08155.
* D-Mannitol 1-phosphate <=> Mannitol. D-Mannitol 1-phosphate + H2O <=> Mannitol + Orthophosphate (R02167, EC 3.1.3.22). Catalysed by mannitol-1-/sugar-/sorbitol-6-/2-deoxyglucose-6-phosphatase: hxpB (K9M52_03570).

Other genes on the map:
* K9M52_13755: L-rhamnose mutarotase [K29028; EC 5.1.3.29]

This pathway is Fructose and mannose metabolism - Arachidicoccus terrestris.
KEGG pathway atee00051
Class: Metabolism > Carbohydrate metabolism

Modules complete in this genome:
* GDP-Man biosynthesis, Fru-6P => GDP-Man (M01000)
